ω- hydroxylation of laurate

Organism: Amaranthus hypochondriacus
Source: AhypochondriacusCyc enzyme list, placed on PMN pathways by enzyme name (computationally predicted pathway/genome database)

Steps:
1. laurate + NADH + dioxygen + H+ => 12-hydroxylaurate + NAD+ + H2O (EC 1.14.13; RXN-11336)
   no enzyme is linked to this step in the database
2. laurate + NADPH + dioxygen + H+ => 11-hydroxydodecanoate + NADP+ + H2O (EC 1.14.13; RXN-11340)
   enzyme: laurate 11-monooxygenase, encoded by AH012674

Genes (1): AH012674

Identifier: PWY-6468
Pathway class: Unusual Fatty Acid Biosynthesis
Evidence in the reference record: computational

Summary (from the reference record of this pathway):
Omega fatty acids are hypothesized to play a role in cell signaling processes. They also present an alternate route for fatty acid metabolism. Mammalian omega hydroxylases such as the ones in rat and humans have shown to be responsible for the metabolism of arachidonic acid to its omega hydroxy derivatives reviewed here [PMID 11513330]. Fatty acid monooxygenases found in tubers were speculated to play a part in plant defense, as they form suberin. Their role in suberization during wound healing in tubers was demonstrated in studies conducted in 1978 [PMID 16662431], [PMID 710415]. Subsequently omega fatty acid hydroxylases have been demonstrated to play a role in plant defense in the model plant Arabidopsis [PMID 17868380]. Vicia sativa seedlings hydroxylate ω-1 laurate exclusively at the methyl terminus, and this has helped in the development of an experimental system to study the stereochemistry and regioselectivity of fatty acid hydroxylases. A single cytochrome P-450 isoenzyme from Vicia sativa microsomes are able to ω-hydroxylaurate and in-chain unsaturated analogs, and to epoxygenate 11-dodecenoic acid [PMID 1543735]. 11-Dodecynoic acid is a potent and specific inactivator of Vicia sativa [PMID 3341756] and Helianthus tuberosus lauric ω-hydroxylases [PMID 6742847].
